7,8-dihydroneopterin triphosphate biosynthesis in Slackia faecicanis

Class: Cofactor biosynthesis. Proteins placed by automatic annotation (unreviewed entries).

Sub-pathway: 7,8-dihydroneopterin triphosphate from GTP
Step 1 of 1: GTP cyclohydrolase I (EC 3.5.4.16). Genes: folE (DMP07_07145, A0A3N0AFA1)
  GTP + H2O = 7,8-dihydroneopterin 3'-triphosphate + formate + H(+) [RHEA:17473]
